Slc27a2
Organism: Rattus norvegicus (translated from human by orthology)
Evidence: text mining, prediction, high-throughput screens or automatic expansion of pathway diagrams; not curated as such by hand
Identifier: Q66HN6

Text-mined or predicted regulation:
1. Srebf1 (Sterol regulatory element-binding protein 1) induces transcription of Slc27a2 [GEREDB; PMID 20595619]
2. Transcription factors without a cited paper, each regulates transcription of Slc27a2: A0A8I5ZMQ8, Gata2, Tal1 [ENCODE-distal, PAZAR, DoRothEA confidence D]; A6IBW0, A6JNT8, Cebpb, Ep300, Rad21, Smc3 [ENCODE-distal]; A6KC47 [ARACNe-GTEx, HOCOMOCO, PAZAR, DoRothEA confidence B]; Egr1, Fos, Gata3, Tfap2c, Tp53 [PAZAR, DoRothEA confidence D]; Foxa1, Hnf4a [ARACNe-GTEx, PAZAR, DoRothEA confidence D]